L-isoleucine biosynthesis in Manihot esculenta

Class: Amino-acid biosynthesis. Proteins placed by automatic annotation (unreviewed entries).

Sub-pathway: 2-oxobutanoate from L-threonine
Step 1 of 1: threonine ammonia-lyase (EC 4.3.1.19). Genes: MANES_08G017400v8 (A0A2C9VCM5)
  L-threonine = 2-oxobutanoate + NH4(+) [RHEA:22108]

Sub-pathway: L-isoleucine from 2-oxobutanoate
Step 1 of 4: acetolactate synthase (EC 2.2.1.6). Genes: MANES_15G161400v8 (A0A2C9UHL6), MANES_06G120100v8 (A0A2C9VQ99)
  2 pyruvate + H(+) = (2S)-2-acetolactate + CO2 [RHEA:25249]
Step 2 of 4: ketol-acid reductoisomerase (NADP(+)) (EC 1.1.1.86); ketol-acid reductoisomerase [NAD(P)(+)] (EC 1.1.1.383). Genes: MANES_17G055100v8 (A0A2C9U551), MANES_16G038300v8 (A0A2C9U9H0)
  (2R)-2,3-dihydroxy-3-methylbutanoate + NADP(+) = (2S)-2-acetolactate + NADPH + H(+) [RHEA:22068]
  (2R,3R)-2,3-dihydroxy-3-methylpentanoate + NADP(+) = (S)-2-ethyl-2-hydroxy-3-oxobutanoate + NADPH + H(+) [RHEA:13493]
Step 3 of 4: dihydroxy-acid dehydratase (EC 4.2.1.9). Genes: MANES_15G050825v8 (A0A2C9UE54)
  (2R,3R)-2,3-dihydroxy-3-methylpentanoate = (S)-3-methyl-2-oxopentanoate + H2O [RHEA:27694]
  (2R)-2,3-dihydroxy-3-methylbutanoate = 3-methyl-2-oxobutanoate + H2O [RHEA:24809]

Not placed at a step:
Other members. Genes: MANES_12G000300v8 (A0A2C9UTK7), MANES_01G018500v8 (A0A2C9WGZ6)
